Clusters of the STRING functional association network
Organism: Cajanus cajan
Each line gives the genes, then the name.

KK1_033992, KK1_021735, KK1_022661, KK1_008650, KK1_008243, KK1_050493 -> Mixed, incl. Phytoalexin biosynthetic process, and S-glycoside biosynthetic process
KK1_039666, KK1_036414, KK1_035748, KK1_024357, KK1_014363, KK1_019211, KK1_011580, KK1_013008, KK1_022303, KK1_006013, KK1_006174, KK1_048538, KK1_050299 -> Mixed, incl. Wax biosynthetic process, and Alkane 1-monooxygenase activity
KK1_039666, KK1_036414, KK1_035748, KK1_019211, KK1_006013, KK1_006174, KK1_048538, KK1_050299 -> Mixed, incl. Wax biosynthetic process, and Sesquiterpenoid catabolic process
KK1_024357, KK1_014363, KK1_011580, KK1_013008, KK1_022303 -> Mixed, incl. Alkane 1-monooxygenase activity, and Diterpenoid catabolic process
KK1_045289, KK1_045127, KK1_043627, KK1_039821, KK1_033836, KK1_030514, KK1_030518, KK1_030090, KK1_027998, KK1_027249, KK1_001032, KK1_011522, KK1_022630, KK1_008782, KK1_009687, KK1_010349, KK1_020293, KK1_020600, KK1_050137 -> Cytochrome P450, E-class, group IV, and Cytochrome P450, E-class, group I
KK1_045289, KK1_045127, KK1_030514, KK1_030518, KK1_030090, KK1_027998, KK1_011522, KK1_022630, KK1_009687, KK1_010349, KK1_020293, KK1_050137 -> Mixed, incl. Cytochrome P450, E-class, group IV, and Ent-kaurenoate oxidase activity
KK1_045127, KK1_030514, KK1_030090, KK1_027998, KK1_010349 -> Mixed, incl. Ent-kaurenoate oxidase activity, and Alkane 1-monooxygenase activity
KK1_039821, KK1_033836, KK1_001032, KK1_008782, KK1_020600 -> Mixed, incl. (+)-Abscisic acid 8-hydroxylase activity, and Response to arsenic-containing substance
KK1_046940, KK1_042506, KK1_037081, KK1_033116, KK1_031243, KK1_029889, KK1_027741, KK1_027061, KK1_026063, KK1_024855, KK1_000531, KK1_001190, KK1_013060, KK1_009022, KK1_020068, KK1_050037 -> Brassinosteroid biosynthesis
KK1_046940, KK1_042506, KK1_033116, KK1_031243, KK1_029889, KK1_026063, KK1_024855, KK1_000531, KK1_013060, KK1_020068 -> Brassinosteroid biosynthesis
KK1_031243, KK1_029889, KK1_024855, KK1_000531, KK1_013060 -> Steroid hydroxylase activity, and Cholestenone 5-alpha-reductase activity
KK1_037081, KK1_027741, KK1_027061, KK1_001190, KK1_050037 -> Brassinosteroid biosynthesis
KK1_046566, KK1_043189, KK1_039667, KK1_034697, KK1_034514, KK1_032424, KK1_027104, KK1_002700, KK1_016536, KK1_016537, KK1_008653, KK1_007485, KK1_049493 -> Mixed, incl. Phytoalexin biosynthetic process, and Monoterpene metabolic process
KK1_046566, KK1_043189, KK1_039667, KK1_034697, KK1_016536, KK1_007485 -> Phytoalexin biosynthetic process, and Cytochrome P450, conserved site
KK1_046924, KK1_041324, KK1_035844, KK1_032823, KK1_000520, KK1_000573, KK1_001004, KK1_001003, KK1_023185, KK1_019031, KK1_011894, KK1_022030, KK1_005495, KK1_021359, KK1_021335 -> Cutin, suberine and wax biosynthesis
KK1_046924, KK1_035844, KK1_000520, KK1_019031, KK1_011894, KK1_022030, KK1_021359, KK1_021335 -> Mixed, incl. Aromatase activity, and Thioesterase-like superfamily
KK1_029081, KK1_024654, KK1_024655, KK1_013590, KK1_049952 -> Mixed, incl. Shikimate dehydrogenase, and Thaumatin, conserved site
KK1_040127, KK1_036636, KK1_000588, KK1_024121, KK1_006078 -> Mixed, incl. Alpha/beta hydrolase fold, and Ethylene-responsive transcription factor
KK1_039080, KK1_031830, KK1_008795, KK1_005565, KK1_005732 -> Hydrogen peroxide, and PPM-type phosphatase, divalent cation binding
KK1_047977, KK1_043671, KK1_042788, KK1_036573, KK1_033443, KK1_028809, KK1_026764, KK1_025738, KK1_000673, KK1_015768, KK1_018895, KK1_019364, KK1_019361, KK1_019360, KK1_012761, KK1_007284, KK1_048552, KK1_013695 -> Isoflavonoid biosynthesis, and Biosynthesis of various secondary metabolites - part 2
KK1_047977, KK1_042788, KK1_036573, KK1_033443, KK1_028809, KK1_000673, KK1_019364, KK1_019361, KK1_019360, KK1_007284, KK1_048552, KK1_013695 -> Isoflavonoid biosynthesis
KK1_042788, KK1_033443, KK1_019364, KK1_007284, KK1_048552, KK1_013695 -> Isoflavonoid biosynthesis
KK1_043671, KK1_026764, KK1_015768, KK1_018895, KK1_012761 -> Biosynthesis of various secondary metabolites - part 2, and 3-beta hydroxysteroid dehydrogenase/isomerase family
KK1_046304, KK1_045687, KK1_043229, KK1_038242, KK1_033986, KK1_032382, KK1_024742, KK1_000402, KK1_002735, KK1_005687, KK1_005983, KK1_019885 -> Mixed, incl. Kelch repeat F-box protein SAGL1-like, and Hydroxyphenylpyruvate reductase activity
KK1_045687, KK1_033986, KK1_024742, KK1_002735, KK1_005687, KK1_005983 -> Mixed, incl. Hydroxyphenylpyruvate reductase activity, and Tyrosine/nicotianamine aminotransferase
KK1_046304, KK1_043229, KK1_038242, KK1_032382, KK1_000402, KK1_019885 -> Mixed, incl. F-box/kelch-repeat protein KMD1-4, and Transcription activator GLK1/2-like
KK1_047018, KK1_044971, KK1_044611, KK1_040473, KK1_039671, KK1_038880, KK1_035362, KK1_034786, KK1_034209, KK1_034020, KK1_032834, KK1_028399, KK1_027914, KK1_026820, KK1_000528, KK1_001527, KK1_002070, KK1_003404, KK1_003408, KK1_003571, KK1_003818, KK1_003816, KK1_004476, KK1_014038, KK1_014908, KK1_014910, KK1_014911, KK1_015287, KK1_023193, KK1_018106, KK1_012194, KK1_013631, KK1_009718, KK1_010142, KK1_005432, KK1_006286, KK1_006283, KK1_007483, KK1_048069 -> Zeatin biosynthesis, and Terpene cyclases, class 1, plant
KK1_047018, KK1_039671, KK1_034209, KK1_034020, KK1_032834, KK1_027914, KK1_026820, KK1_003571, KK1_003818, KK1_003816, KK1_004476, KK1_014908, KK1_014910, KK1_014911, KK1_015287, KK1_018106, KK1_012194, KK1_013631, KK1_009718, KK1_005432, KK1_006286, KK1_006283, KK1_007483, KK1_048069 -> Zeatin biosynthesis, and Terpene cyclases, class 1, plant
KK1_034020, KK1_032834, KK1_003571, KK1_003818, KK1_003816, KK1_014908, KK1_013631, KK1_009718, KK1_005432, KK1_006283 -> Zeatin biosynthesis
KK1_034020, KK1_014908, KK1_013631, KK1_005432, KK1_006283 -> AMP dimethylallyltransferase activity, and Zeatin biosynthesis
KK1_047018, KK1_027914, KK1_026820, KK1_004476, KK1_012194, KK1_048069 -> IPP transferase, and Terpene cyclases, class 1, plant
KK1_044971, KK1_044611, KK1_040473, KK1_038880, KK1_035362, KK1_034786, KK1_028399, KK1_001527, KK1_002070, KK1_003404, KK1_003408, KK1_014038, KK1_023193, KK1_010142 -> Mostly uncharacterized, incl. Trypsin and protease inhibitor, and Peptidase M10A, cysteine switch, zinc binding site
KK1_035362, KK1_028399, KK1_001527, KK1_002070, KK1_023193 -> Mixed, incl. AMP dimethylallyltransferase activity, and Prohibitin homologues
KK1_044611, KK1_038880, KK1_034786, KK1_014038, KK1_010142 -> Peptidase M10A, cysteine switch, zinc binding site, and Blue light signaling pathway
KK1_044182, KK1_042874, KK1_032746, KK1_031053, KK1_005471, KK1_049618 -> Mixed, incl. Ent-kaurenoate oxidase activity, and Putative serine esterase (DUF676)
KK1_047509, KK1_046478, KK1_046248, KK1_045458, KK1_044261, KK1_044234, KK1_042479, KK1_042488, KK1_042324, KK1_041389, KK1_039544, KK1_039062, KK1_037036, KK1_036852, KK1_035424, KK1_035289, KK1_032882, KK1_030208, KK1_028965, KK1_027785, KK1_027798, KK1_027813, KK1_027219, KK1_026308, KK1_025448, KK1_025080, KK1_025081, KK1_001010, KK1_002788, KK1_003768, KK1_003715, KK1_003769, KK1_003766, KK1_022868, KK1_018692, KK1_013140, KK1_023861, KK1_023860, KK1_023862, KK1_021627, KK1_022208, KK1_008294, KK1_008642, KK1_008641, KK1_010122, KK1_011293, KK1_005596, KK1_008153, KK1_048887, KK1_049112, KK1_049541 -> Mixed, incl. Stilbenoid, diarylheptanoid and gingerol biosynthesis, and 4-coumarate-CoA ligase activity
KK1_047509, KK1_046478, KK1_046248, KK1_045458, KK1_044261, KK1_044234, KK1_042479, KK1_042488, KK1_042324, KK1_039544, KK1_039062, KK1_037036, KK1_036852, KK1_035424, KK1_035289, KK1_032882, KK1_030208, KK1_028965, KK1_027785, KK1_027798, KK1_027813, KK1_027219, KK1_026308, KK1_025448, KK1_025081, KK1_001010, KK1_002788, KK1_003768, KK1_003769, KK1_003766, KK1_022868, KK1_018692, KK1_013140, KK1_023861, KK1_023860, KK1_023862, KK1_021627, KK1_022208, KK1_008294, KK1_008642, KK1_008641, KK1_010122, KK1_005596, KK1_008153, KK1_048887, KK1_049541 -> Stilbenoid, diarylheptanoid and gingerol biosynthesis, and Acyl chain remodeling of DAG and TAG
KK1_047509, KK1_046248, KK1_045458, KK1_044261, KK1_037036, KK1_036852, KK1_035424, KK1_035289, KK1_032882, KK1_030208, KK1_028965, KK1_027785, KK1_027219, KK1_026308, KK1_025448, KK1_001010, KK1_002788, KK1_022868, KK1_022208, KK1_008294, KK1_010122, KK1_005596, KK1_048887, KK1_049541 -> Mixed, incl. Stilbenoid, diarylheptanoid and gingerol biosynthesis, and Acyl chain remodeling of DAG and TAG
KK1_047509, KK1_044261, KK1_035424, KK1_035289, KK1_030208, KK1_028965, KK1_027785, KK1_026308, KK1_025448, KK1_001010, KK1_022868, KK1_008294, KK1_010122, KK1_005596, KK1_049541 -> Mixed, incl. Caffeate O-methyltransferase activity, and Aromatic amino acid lyase
KK1_047509, KK1_044261, KK1_035424, KK1_030208, KK1_027785, KK1_026308, KK1_025448, KK1_001010, KK1_008294, KK1_005596 -> Mixed, incl. 4-coumarate-CoA ligase activity, and Trans-cinnamate 4-monooxygenase activity
